Propanoate degradation in Alcanivorax hongdengensis A-11-3

Class: Organic acid metabolism. Proteins placed by automatic annotation (unreviewed entries).

Member: aconitate hydratase (EC 4.2.1.3); 2-methylisocitrate dehydratase (EC 4.2.1.99). Genes: A11A3_06590 (L0WDV2)
  citrate = D-threo-isocitrate [RHEA:10336]
  (2S,3R)-3-hydroxybutane-1,2,3-tricarboxylate = 2-methyl-cis-aconitate + H2O [RHEA:17941]
Member: methylisocitrate lyase (EC 4.1.3.30). Genes: prpB (A11A3_10631, L0WBF9)
  (2S,3R)-3-hydroxybutane-1,2,3-tricarboxylate = pyruvate + succinate [RHEA:16809]
Member: 2-methylcitrate dehydratase (EC 4.2.1.79). Genes: prpD (A11A3_10606, L0WBF3)
  (2S,3S)-2-methylcitrate = 2-methyl-cis-aconitate + H2O [RHEA:17725]
